Organism: Fibrisoma limi BUZ 3. Proteins placed by automatic annotation (unreviewed entries).

Member: glucuronate isomerase (EC 5.3.1.12). Genes: uxaC (BN8_03177, I2GJG2), uxaC (BN8_04113, I2GLX1)
  D-glucuronate = D-fructuronate [RHEA:13049]
  aldehydo-D-galacturonate = keto-D-tagaturonate [RHEA:27702]
Member: mannonate dehydratase (EC 4.2.1.8). Genes: BN8_00148 (I2GBF9), uxuA (BN8_03179, I2GJG4), BN8_03564 (I2GKH4), uxuA (BN8_04110, I2GLW8)
  D-mannonate = 2-dehydro-3-deoxy-D-gluconate + H2O [RHEA:20097]

Pathway: pentose and glucuronate interconversion (carbohydrate metabolism) in Fibrisoma limi BUZ 3.
